MapMan bin: Carbohydrate metabolism > nucleotide sugar biosynthesis > nucleotide rhamnose biosynthesis
Species: Marchantia polymorpha
Database: MapMan bin assignment (PLAZA 5.0)
Identifier: 3.13.6
Parent bin: Carbohydrate metabolism > nucleotide sugar biosynthesis
Child terms with annotated genes: Carbohydrate metabolism > nucleotide sugar biosynthesis > nucleotide rhamnose biosynthesis > UDP-L-rhamnose synthase (RHM) (1)

Carbohydrate metabolism > nucleotide sugar biosynthesis > nucleotide rhamnose biosynthesis > UDP-L-rhamnose synthase (RHM) (1):
- Mapoly0035s0059
